Glycerophospholipid metabolism in Kluyveromyces marxianus (part 1 of 8)
Subsystem of ecModel_batch_improved (Yeast-Species-GEMs, ec_Kluyveromyces_marxianus_GEM), a genome-scale metabolic model of Kluyveromyces marxianus. It holds 895 reactions and 35 genes.

1. ethanolamine kinase, EC 2.7.1.32, 2.7.1.82
   ATP + ethanolamine → ADP + H+ + O-phosphoethanolamine  (cytoplasm)
   Genes: W0TEA1_KLUMD

2. phosphoethanolamine cytidyltransferase, EC 2.7.7.14
   CTP + H+ + O-phosphoethanolamine → CDP-ethanolamine + diphosphate  (cytoplasm)
   Genes: W0TB72_KLUMD

3. glycerophosphodiester phosphodiesterase (glycerophosphocholine), EC 3.1.4.46
   H2O + sn-glycero-3-phosphocholine → choline + glycerol 3-phosphate + H+  (cytoplasm)
   Genes: W0T8N3_KLUMD or W0TCY9_KLUMD

4. choline kinase, EC 2.7.1.32
   ATP + choline → ADP + choline phosphate + H+  (cytoplasm)
   Genes: W0TEA1_KLUMD

5. choline phosphate cytididyltransferase, EC 2.7.7.15
   choline phosphate + CTP + H+ → CDP-choline + diphosphate  (cytoplasm)
   Genes: W0TF09_KLUMD

6. glycerol-3-phosphate acyltransferase (16:0), ER membrane, EC 2.3.1.15, 2.3.1.42
   palmitoyl-CoA + glycerol 3-phosphate → CoA + 1-acyl-sn-glycerol 3-phosphate (16:0)  (endoplasmic reticulum membrane)
   Genes: W0T7L9_KLUMD or W0T7E0_KLUMD

7. 1-acyl-sn-glycerol-3-phosphate acyltransferase (1-16:0, 2-16:1), ER membrane, EC 2.3.1.23, 2.3.1.51
   palmitoleoyl-CoA(4-) + 1-acyl-sn-glycerol 3-phosphate (16:0) → CoA + phosphatidate (1-16:0, 2-16:1)  (endoplasmic reticulum membrane)
   Genes: W0TAY5_KLUMD

8. PA phosphatase (1-16:0, 2-16:1), ER membrane, EC 3.1.3.4
   H2O + phosphatidate (1-16:0, 2-16:1) → phosphate + diglyceride (1-16:0, 2-16:1)  (endoplasmic reticulum membrane)
   Genes: W0T686_KLUMD

9. DAG kinase (1-16:0, 2-16:1), ER membrane, EC 2.7.1.174
   diglyceride (1-16:0, 2-16:1) + CTP → H+ + phosphatidate (1-16:0, 2-16:1) + CDP  (endoplasmic reticulum membrane)
   Genes: W0T576_KLUMD

10. CDP-diacylglycerol synthase (1-16:0, 2-16:1), ER membrane (No1)
   H+ [endoplasmic reticulum membrane] + phosphatidate (1-16:0, 2-16:1) [endoplasmic reticulum membrane] + CTP [endoplasmic reticulum membrane] + 3.1141e-05 prot_W0TFG2 [cytoplasm] → diphosphate [endoplasmic reticulum membrane] + CDP-diacylglycerol (1-16:0, 2-16:1) [endoplasmic reticulum membrane]
   Genes: W0TFG2_KLUMD

11. PS synthase (1-16:0, 2-16:1), ER membrane (No1)
   CDP-diacylglycerol (1-16:0, 2-16:1) [endoplasmic reticulum membrane] + L-serine [endoplasmic reticulum membrane] + 0.00017921 prot_W0T5M1 [cytoplasm] → H+ [endoplasmic reticulum membrane] + CMP [endoplasmic reticulum membrane] + phosphatidyl-L-serine (1-16:0, 2-16:1) [endoplasmic reticulum membrane]
   Genes: W0T5M1_KLUMD

12. PI synthase (1-16:0, 2-16:1), ER membrane (No1)
   CDP-diacylglycerol (1-16:0, 2-16:1) [endoplasmic reticulum membrane] + myo-inositol [endoplasmic reticulum membrane] + 0.00061275 prot_W0TDE8 [cytoplasm] → H+ [endoplasmic reticulum membrane] + CMP [endoplasmic reticulum membrane] + 1-phosphatidyl-1D-myo-inositol (1-16:0, 2-16:1) [endoplasmic reticulum membrane]
   Genes: W0TDE8_KLUMD

13. CDP-diacylglycerol synthase (1-16:0, 2-16:1), ER membrane (reversible) (No1)
   diphosphate [endoplasmic reticulum membrane] + CDP-diacylglycerol (1-16:0, 2-16:1) [endoplasmic reticulum membrane] + 3.1141e-05 prot_W0TFG2 [cytoplasm] → H+ [endoplasmic reticulum membrane] + phosphatidate (1-16:0, 2-16:1) [endoplasmic reticulum membrane] + CTP [endoplasmic reticulum membrane]
   Genes: W0TFG2_KLUMD

14. DAG kinase (1-16:1, 2-16:1), ER membrane, EC 2.7.1.174
   diglyceride (1-16:1, 2-16:1) + CTP → H+ + phosphatidate (1-16:1, 2-16:1) + CDP  (endoplasmic reticulum membrane)
   Genes: W0T576_KLUMD

15. PA phosphatase (1-16:1, 2-16:1), ER membrane, EC 3.1.3.4
   H2O + phosphatidate (1-16:1, 2-16:1) → phosphate + diglyceride (1-16:1, 2-16:1)  (endoplasmic reticulum membrane)
   Genes: W0T686_KLUMD

16. ethanolaminephosphotransferase (1-16:1, 2-16:1), ER membrane, EC 2.7.8.1, 2.7.8.2
   diglyceride (1-16:1, 2-16:1) + CDP-ethanolamine → H+ + CMP + phosphatidylethanolamine (1-16:1, 2-16:1)  (endoplasmic reticulum membrane)
   Genes: W0THG1_KLUMD

17. PE methyltransferase (1-16:1, 2-16:1), ER membrane (arm)
   S-adenosyl-L-methionine + phosphatidylethanolamine (1-16:1, 2-16:1) → pmet_r_2489  (endoplasmic reticulum membrane)
   Genes: W0T913_KLUMD or W0T7G3_KLUMD

18. PE methyltransferase (1-16:1, 2-16:1), ER membrane (No1)
   9.7012e-06 prot_W0T913 [cytoplasm] + pmet_r_2489 [endoplasmic reticulum membrane] → H+ [endoplasmic reticulum membrane] + S-adenosyl-L-homocysteine [endoplasmic reticulum membrane] + phosphatidyl-N-methylethanolamine (1-16:1, 2-16:1) [endoplasmic reticulum membrane]
   Genes: W0T913_KLUMD

19. phosphatidyl-N-methylethanolamine methyltransferase (1-16:1, 2-16:1), ER membrane (No1)
   S-adenosyl-L-methionine [endoplasmic reticulum membrane] + phosphatidyl-N-methylethanolamine (1-16:1, 2-16:1) [endoplasmic reticulum membrane] + 3.9683e-05 prot_W0T7G3 [cytoplasm] → H+ [endoplasmic reticulum membrane] + S-adenosyl-L-homocysteine [endoplasmic reticulum membrane] + phosphatidyl-N,N-dimethylethanolamine (1-16:1, 2-16:1) [endoplasmic reticulum membrane]
   Genes: W0T7G3_KLUMD

20. phosphatidyl-N,N-dimethylethanolamine methyltransferase (1-16:1, 2-16:1), ER membrane (No1)
   S-adenosyl-L-methionine [endoplasmic reticulum membrane] + phosphatidyl-N,N-dimethylethanolamine (1-16:1, 2-16:1) [endoplasmic reticulum membrane] + 3.9683e-05 prot_W0T7G3 [cytoplasm] → H+ [endoplasmic reticulum membrane] + S-adenosyl-L-homocysteine [endoplasmic reticulum membrane] + phosphatidylcholine (1-16:1, 2-16:1) [endoplasmic reticulum membrane]
   Genes: W0T7G3_KLUMD

21. PE methyltransferase (1-16:1, 2-16:1), ER membrane (No2)
   3.9683e-05 prot_W0T7G3 [cytoplasm] + pmet_r_2489 [endoplasmic reticulum membrane] → H+ [endoplasmic reticulum membrane] + S-adenosyl-L-homocysteine [endoplasmic reticulum membrane] + phosphatidyl-N-methylethanolamine (1-16:1, 2-16:1) [endoplasmic reticulum membrane]
   Genes: W0T7G3_KLUMD

22. cholinephosphotransferase (1-16:1, 2-16:1), ER membrane, EC 2.7.8.1, 2.7.8.2
   diglyceride (1-16:1, 2-16:1) + CDP-choline → H+ + CMP + phosphatidylcholine (1-16:1, 2-16:1)  (endoplasmic reticulum membrane)
   Genes: W0THG1_KLUMD

23. CDP-diacylglycerol synthase (1-16:1, 2-16:1), ER membrane (No1)
   H+ [endoplasmic reticulum membrane] + phosphatidate (1-16:1, 2-16:1) [endoplasmic reticulum membrane] + CTP [endoplasmic reticulum membrane] + 3.1141e-05 prot_W0TFG2 [cytoplasm] → diphosphate [endoplasmic reticulum membrane] + CDP-diacylglycerol (1-16:1, 2-16:1) [endoplasmic reticulum membrane]
   Genes: W0TFG2_KLUMD

24. PS synthase (1-16:1, 2-16:1), ER membrane (No1)
   CDP-diacylglycerol (1-16:1, 2-16:1) [endoplasmic reticulum membrane] + L-serine [endoplasmic reticulum membrane] + 0.00017921 prot_W0T5M1 [cytoplasm] → H+ [endoplasmic reticulum membrane] + CMP [endoplasmic reticulum membrane] + phosphatidyl-L-serine (1-16:1, 2-16:1) [endoplasmic reticulum membrane]
   Genes: W0T5M1_KLUMD

25. PI synthase (1-16:1, 2-16:1), ER membrane (No1)
   CDP-diacylglycerol (1-16:1, 2-16:1) [endoplasmic reticulum membrane] + myo-inositol [endoplasmic reticulum membrane] + 0.00061275 prot_W0TDE8 [cytoplasm] → H+ [endoplasmic reticulum membrane] + CMP [endoplasmic reticulum membrane] + 1-phosphatidyl-1D-myo-inositol (1-16:1, 2-16:1) [endoplasmic reticulum membrane]
   Genes: W0TDE8_KLUMD

26. CDP-diacylglycerol synthase (1-16:1, 2-16:1), ER membrane (reversible) (No1)
   diphosphate [endoplasmic reticulum membrane] + CDP-diacylglycerol (1-16:1, 2-16:1) [endoplasmic reticulum membrane] + 3.1141e-05 prot_W0TFG2 [cytoplasm] → H+ [endoplasmic reticulum membrane] + phosphatidate (1-16:1, 2-16:1) [endoplasmic reticulum membrane] + CTP [endoplasmic reticulum membrane]
   Genes: W0TFG2_KLUMD

27. DAG kinase (1-18:0, 2-16:1), ER membrane, EC 2.7.1.174
   diglyceride (1-18:0, 2-16:1) + CTP → H+ + phosphatidate (1-18:0, 2-16:1) + CDP  (endoplasmic reticulum membrane)
   Genes: W0T576_KLUMD

28. PA phosphatase (1-18:0, 2-16:1), ER membrane, EC 3.1.3.4
   H2O + phosphatidate (1-18:0, 2-16:1) → phosphate + diglyceride (1-18:0, 2-16:1)  (endoplasmic reticulum membrane)
   Genes: W0T686_KLUMD

29. ethanolaminephosphotransferase (1-18:0, 2-16:1), ER membrane, EC 2.7.8.1, 2.7.8.2
   diglyceride (1-18:0, 2-16:1) + CDP-ethanolamine → H+ + CMP + phosphatidylethanolamine (1-18:0, 2-16:1)  (endoplasmic reticulum membrane)
   Genes: W0THG1_KLUMD

30. PE methyltransferase (1-18:0, 2-16:1), ER membrane (arm)
   S-adenosyl-L-methionine + phosphatidylethanolamine (1-18:0, 2-16:1) → pmet_r_2490  (endoplasmic reticulum membrane)
   Genes: W0T913_KLUMD or W0T7G3_KLUMD

31. PE methyltransferase (1-18:0, 2-16:1), ER membrane (No1)
   9.7012e-06 prot_W0T913 [cytoplasm] + pmet_r_2490 [endoplasmic reticulum membrane] → H+ [endoplasmic reticulum membrane] + S-adenosyl-L-homocysteine [endoplasmic reticulum membrane] + phosphatidyl-N-methylethanolamine (1-18:0, 2-16:1) [endoplasmic reticulum membrane]
   Genes: W0T913_KLUMD

32. phosphatidyl-N-methylethanolamine methyltransferase (1-18:0, 2-16:1), ER membrane (No1)
   S-adenosyl-L-methionine [endoplasmic reticulum membrane] + phosphatidyl-N-methylethanolamine (1-18:0, 2-16:1) [endoplasmic reticulum membrane] + 3.9683e-05 prot_W0T7G3 [cytoplasm] → H+ [endoplasmic reticulum membrane] + S-adenosyl-L-homocysteine [endoplasmic reticulum membrane] + phosphatidyl-N,N-dimethylethanolamine (1-18:0, 2-16:1) [endoplasmic reticulum membrane]
   Genes: W0T7G3_KLUMD

33. phosphatidyl-N,N-dimethylethanolamine methyltransferase (1-18:0, 2-16:1), ER membrane (No1)
   S-adenosyl-L-methionine [endoplasmic reticulum membrane] + phosphatidyl-N,N-dimethylethanolamine (1-18:0, 2-16:1) [endoplasmic reticulum membrane] + 3.9683e-05 prot_W0T7G3 [cytoplasm] → H+ [endoplasmic reticulum membrane] + S-adenosyl-L-homocysteine [endoplasmic reticulum membrane] + phosphatidylcholine (1-18:0, 2-16:1) [endoplasmic reticulum membrane]
   Genes: W0T7G3_KLUMD

34. PE methyltransferase (1-18:0, 2-16:1), ER membrane (No2)
   3.9683e-05 prot_W0T7G3 [cytoplasm] + pmet_r_2490 [endoplasmic reticulum membrane] → H+ [endoplasmic reticulum membrane] + S-adenosyl-L-homocysteine [endoplasmic reticulum membrane] + phosphatidyl-N-methylethanolamine (1-18:0, 2-16:1) [endoplasmic reticulum membrane]
   Genes: W0T7G3_KLUMD

35. cholinephosphotransferase (1-18:0, 2-16:1), ER membrane, EC 2.7.8.1, 2.7.8.2
   diglyceride (1-18:0, 2-16:1) + CDP-choline → H+ + CMP + phosphatidylcholine (1-18:0, 2-16:1)  (endoplasmic reticulum membrane)
   Genes: W0THG1_KLUMD

36. CDP-diacylglycerol synthase (1-18:0, 2-16:1), ER membrane (No1)
   H+ [endoplasmic reticulum membrane] + phosphatidate (1-18:0, 2-16:1) [endoplasmic reticulum membrane] + CTP [endoplasmic reticulum membrane] + 3.1141e-05 prot_W0TFG2 [cytoplasm] → diphosphate [endoplasmic reticulum membrane] + CDP-diacylglycerol (1-18:0, 2-16:1) [endoplasmic reticulum membrane]
   Genes: W0TFG2_KLUMD

37. PS synthase (1-18:0, 2-16:1), ER membrane (No1)
   CDP-diacylglycerol (1-18:0, 2-16:1) [endoplasmic reticulum membrane] + L-serine [endoplasmic reticulum membrane] + 0.00017921 prot_W0T5M1 [cytoplasm] → H+ [endoplasmic reticulum membrane] + CMP [endoplasmic reticulum membrane] + phosphatidyl-L-serine (1-18:0, 2-16:1) [endoplasmic reticulum membrane]
   Genes: W0T5M1_KLUMD

38. PI synthase (1-18:0, 2-16:1), ER membrane (No1)
   CDP-diacylglycerol (1-18:0, 2-16:1) [endoplasmic reticulum membrane] + myo-inositol [endoplasmic reticulum membrane] + 0.00061275 prot_W0TDE8 [cytoplasm] → H+ [endoplasmic reticulum membrane] + CMP [endoplasmic reticulum membrane] + 1-phosphatidyl-1D-myo-inositol (1-18:0, 2-16:1) [endoplasmic reticulum membrane]
   Genes: W0TDE8_KLUMD

39. CDP-diacylglycerol synthase (1-18:0, 2-16:1), ER membrane (reversible) (No1)
   diphosphate [endoplasmic reticulum membrane] + CDP-diacylglycerol (1-18:0, 2-16:1) [endoplasmic reticulum membrane] + 3.1141e-05 prot_W0TFG2 [cytoplasm] → H+ [endoplasmic reticulum membrane] + phosphatidate (1-18:0, 2-16:1) [endoplasmic reticulum membrane] + CTP [endoplasmic reticulum membrane]
   Genes: W0TFG2_KLUMD

40. DAG kinase (1-18:1, 2-16:1), ER membrane, EC 2.7.1.174
   diglyceride (1-18:1, 2-16:1) + CTP → H+ + phosphatidate (1-18:1, 2-16:1) + CDP  (endoplasmic reticulum membrane)
   Genes: W0T576_KLUMD

41. PA phosphatase (1-18:1, 2-16:1), ER membrane, EC 3.1.3.4
   H2O + phosphatidate (1-18:1, 2-16:1) → phosphate + diglyceride (1-18:1, 2-16:1)  (endoplasmic reticulum membrane)
   Genes: W0T686_KLUMD

42. ethanolaminephosphotransferase (1-18:1, 2-16:1), ER membrane, EC 2.7.8.1, 2.7.8.2
   diglyceride (1-18:1, 2-16:1) + CDP-ethanolamine → H+ + CMP + phosphatidylethanolamine (1-18:1, 2-16:1)  (endoplasmic reticulum membrane)
   Genes: W0THG1_KLUMD

43. PE methyltransferase (1-18:1, 2-16:1), ER membrane (arm)
   S-adenosyl-L-methionine + phosphatidylethanolamine (1-18:1, 2-16:1) → pmet_r_2491  (endoplasmic reticulum membrane)
   Genes: W0T913_KLUMD or W0T7G3_KLUMD

44. PE methyltransferase (1-18:1, 2-16:1), ER membrane (No1)
   9.7012e-06 prot_W0T913 [cytoplasm] + pmet_r_2491 [endoplasmic reticulum membrane] → H+ [endoplasmic reticulum membrane] + S-adenosyl-L-homocysteine [endoplasmic reticulum membrane] + phosphatidyl-N-methylethanolamine (1-18:1, 2-16:1) [endoplasmic reticulum membrane]
   Genes: W0T913_KLUMD

45. phosphatidyl-N-methylethanolamine methyltransferase (1-18:1, 2-16:1), ER membrane (No1)
   S-adenosyl-L-methionine [endoplasmic reticulum membrane] + phosphatidyl-N-methylethanolamine (1-18:1, 2-16:1) [endoplasmic reticulum membrane] + 3.9683e-05 prot_W0T7G3 [cytoplasm] → H+ [endoplasmic reticulum membrane] + S-adenosyl-L-homocysteine [endoplasmic reticulum membrane] + phosphatidyl-N,N-dimethylethanolamine (1-18:1, 2-16:1) [endoplasmic reticulum membrane]
   Genes: W0T7G3_KLUMD

46. phosphatidyl-N,N-dimethylethanolamine methyltransferase (1-18:1, 2-16:1), ER membrane (No1)
   S-adenosyl-L-methionine [endoplasmic reticulum membrane] + phosphatidyl-N,N-dimethylethanolamine (1-18:1, 2-16:1) [endoplasmic reticulum membrane] + 3.9683e-05 prot_W0T7G3 [cytoplasm] → H+ [endoplasmic reticulum membrane] + S-adenosyl-L-homocysteine [endoplasmic reticulum membrane] + phosphatidylcholine (1-18:1, 2-16:1) [endoplasmic reticulum membrane]
   Genes: W0T7G3_KLUMD

47. PE methyltransferase (1-18:1, 2-16:1), ER membrane (No2)
   3.9683e-05 prot_W0T7G3 [cytoplasm] + pmet_r_2491 [endoplasmic reticulum membrane] → H+ [endoplasmic reticulum membrane] + S-adenosyl-L-homocysteine [endoplasmic reticulum membrane] + phosphatidyl-N-methylethanolamine (1-18:1, 2-16:1) [endoplasmic reticulum membrane]
   Genes: W0T7G3_KLUMD

48. cholinephosphotransferase (1-18:1, 2-16:1), ER membrane, EC 2.7.8.1, 2.7.8.2
   diglyceride (1-18:1, 2-16:1) + CDP-choline → H+ + CMP + phosphatidylcholine (1-18:1, 2-16:1)  (endoplasmic reticulum membrane)
   Genes: W0THG1_KLUMD

49. CDP-diacylglycerol synthase (1-18:1, 2-16:1), ER membrane (No1)
   H+ [endoplasmic reticulum membrane] + phosphatidate (1-18:1, 2-16:1) [endoplasmic reticulum membrane] + CTP [endoplasmic reticulum membrane] + 3.1141e-05 prot_W0TFG2 [cytoplasm] → diphosphate [endoplasmic reticulum membrane] + CDP-diacylglycerol (1-18:1, 2-16:1) [endoplasmic reticulum membrane]
   Genes: W0TFG2_KLUMD

50. PS synthase (1-18:1, 2-16:1), ER membrane (No1)
   CDP-diacylglycerol (1-18:1, 2-16:1) [endoplasmic reticulum membrane] + L-serine [endoplasmic reticulum membrane] + 0.00017921 prot_W0T5M1 [cytoplasm] → H+ [endoplasmic reticulum membrane] + CMP [endoplasmic reticulum membrane] + phosphatidyl-L-serine (1-18:1, 2-16:1) [endoplasmic reticulum membrane]
   Genes: W0T5M1_KLUMD

51. PI synthase (1-18:1, 2-16:1), ER membrane (No1)
   CDP-diacylglycerol (1-18:1, 2-16:1) [endoplasmic reticulum membrane] + myo-inositol [endoplasmic reticulum membrane] + 0.00061275 prot_W0TDE8 [cytoplasm] → H+ [endoplasmic reticulum membrane] + CMP [endoplasmic reticulum membrane] + 1-phosphatidyl-1D-myo-inositol (1-18:1, 2-16:1) [endoplasmic reticulum membrane]
   Genes: W0TDE8_KLUMD

52. CDP-diacylglycerol synthase (1-18:1, 2-16:1), ER membrane (reversible) (No1)
   diphosphate [endoplasmic reticulum membrane] + CDP-diacylglycerol (1-18:1, 2-16:1) [endoplasmic reticulum membrane] + 3.1141e-05 prot_W0TFG2 [cytoplasm] → H+ [endoplasmic reticulum membrane] + phosphatidate (1-18:1, 2-16:1) [endoplasmic reticulum membrane] + CTP [endoplasmic reticulum membrane]
   Genes: W0TFG2_KLUMD

53. DAG kinase (1-16:0, 2-18:1), ER membrane, EC 2.7.1.174
   diglyceride (1-16:0, 2-18:1) + CTP → H+ + phosphatidate (1-16:0, 2-18:1) + CDP  (endoplasmic reticulum membrane)
   Genes: W0T576_KLUMD

54. PA phosphatase (1-16:0, 2-18:1), ER membrane, EC 3.1.3.4
   H2O + phosphatidate (1-16:0, 2-18:1) → phosphate + diglyceride (1-16:0, 2-18:1)  (endoplasmic reticulum membrane)
   Genes: W0T686_KLUMD

55. ethanolaminephosphotransferase (1-16:0, 2-18:1), ER membrane, EC 2.7.8.1, 2.7.8.2
   diglyceride (1-16:0, 2-18:1) + CDP-ethanolamine → H+ + CMP + phosphatidylethanolamine (1-16:0, 2-18:1)  (endoplasmic reticulum membrane)
   Genes: W0THG1_KLUMD

56. PE methyltransferase (1-16:0, 2-18:1), ER membrane (arm)
   S-adenosyl-L-methionine + phosphatidylethanolamine (1-16:0, 2-18:1) → pmet_r_2492  (endoplasmic reticulum membrane)
   Genes: W0T913_KLUMD or W0T7G3_KLUMD

57. PE methyltransferase (1-16:0, 2-18:1), ER membrane (No1)
   9.7012e-06 prot_W0T913 [cytoplasm] + pmet_r_2492 [endoplasmic reticulum membrane] → H+ [endoplasmic reticulum membrane] + S-adenosyl-L-homocysteine [endoplasmic reticulum membrane] + phosphatidyl-N-methylethanolamine (1-16:0, 2-18:1) [endoplasmic reticulum membrane]
   Genes: W0T913_KLUMD

58. phosphatidyl-N-methylethanolamine methyltransferase (1-16:0, 2-18:1), ER membrane (No1)
   S-adenosyl-L-methionine [endoplasmic reticulum membrane] + phosphatidyl-N-methylethanolamine (1-16:0, 2-18:1) [endoplasmic reticulum membrane] + 3.9683e-05 prot_W0T7G3 [cytoplasm] → H+ [endoplasmic reticulum membrane] + S-adenosyl-L-homocysteine [endoplasmic reticulum membrane] + phosphatidyl-N,N-dimethylethanolamine (1-16:0, 2-18:1) [endoplasmic reticulum membrane]
   Genes: W0T7G3_KLUMD

59. phosphatidyl-N,N-dimethylethanolamine methyltransferase (1-16:0, 2-18:1), ER membrane (No1)
   S-adenosyl-L-methionine [endoplasmic reticulum membrane] + phosphatidyl-N,N-dimethylethanolamine (1-16:0, 2-18:1) [endoplasmic reticulum membrane] + 3.9683e-05 prot_W0T7G3 [cytoplasm] → H+ [endoplasmic reticulum membrane] + S-adenosyl-L-homocysteine [endoplasmic reticulum membrane] + phosphatidylcholine (1-16:0, 2-18:1) [endoplasmic reticulum membrane]
   Genes: W0T7G3_KLUMD

60. PE methyltransferase (1-16:0, 2-18:1), ER membrane (No2)
   3.9683e-05 prot_W0T7G3 [cytoplasm] + pmet_r_2492 [endoplasmic reticulum membrane] → H+ [endoplasmic reticulum membrane] + S-adenosyl-L-homocysteine [endoplasmic reticulum membrane] + phosphatidyl-N-methylethanolamine (1-16:0, 2-18:1) [endoplasmic reticulum membrane]
   Genes: W0T7G3_KLUMD

61. cholinephosphotransferase (1-16:0, 2-18:1), ER membrane, EC 2.7.8.1, 2.7.8.2
   diglyceride (1-16:0, 2-18:1) + CDP-choline → H+ + CMP + phosphatidylcholine (1-16:0, 2-18:1)  (endoplasmic reticulum membrane)
   Genes: W0THG1_KLUMD

62. CDP-diacylglycerol synthase (1-16:0, 2-18:1), ER membrane (No1)
   H+ [endoplasmic reticulum membrane] + phosphatidate (1-16:0, 2-18:1) [endoplasmic reticulum membrane] + CTP [endoplasmic reticulum membrane] + 3.1141e-05 prot_W0TFG2 [cytoplasm] → diphosphate [endoplasmic reticulum membrane] + CDP-diacylglycerol (1-16:0, 2-18:1) [endoplasmic reticulum membrane]
   Genes: W0TFG2_KLUMD

63. PS synthase (1-16:0, 2-18:1), ER membrane (No1)
   CDP-diacylglycerol (1-16:0, 2-18:1) [endoplasmic reticulum membrane] + L-serine [endoplasmic reticulum membrane] + 0.00017921 prot_W0T5M1 [cytoplasm] → H+ [endoplasmic reticulum membrane] + CMP [endoplasmic reticulum membrane] + phosphatidyl-L-serine (1-16:0, 2-18:1) [endoplasmic reticulum membrane]
   Genes: W0T5M1_KLUMD

64. PI synthase (1-16:0, 2-18:1), ER membrane (No1)
   CDP-diacylglycerol (1-16:0, 2-18:1) [endoplasmic reticulum membrane] + myo-inositol [endoplasmic reticulum membrane] + 0.00061275 prot_W0TDE8 [cytoplasm] → H+ [endoplasmic reticulum membrane] + CMP [endoplasmic reticulum membrane] + 1-phosphatidyl-1D-myo-inositol (1-16:0, 2-18:1) [endoplasmic reticulum membrane]
   Genes: W0TDE8_KLUMD

65. CDP-diacylglycerol synthase (1-16:0, 2-18:1), ER membrane (reversible) (No1)
   diphosphate [endoplasmic reticulum membrane] + CDP-diacylglycerol (1-16:0, 2-18:1) [endoplasmic reticulum membrane] + 3.1141e-05 prot_W0TFG2 [cytoplasm] → H+ [endoplasmic reticulum membrane] + phosphatidate (1-16:0, 2-18:1) [endoplasmic reticulum membrane] + CTP [endoplasmic reticulum membrane]
   Genes: W0TFG2_KLUMD

66. DAG kinase (1-16:1, 2-18:1), ER membrane, EC 2.7.1.174
   diglyceride (1-16:1, 2-18:1) + CTP → H+ + phosphatidate (1-16:1, 2-18:1) + CDP  (endoplasmic reticulum membrane)
   Genes: W0T576_KLUMD

67. PA phosphatase (1-16:1, 2-18:1), ER membrane, EC 3.1.3.4
   H2O + phosphatidate (1-16:1, 2-18:1) → phosphate + diglyceride (1-16:1, 2-18:1)  (endoplasmic reticulum membrane)
   Genes: W0T686_KLUMD

68. ethanolaminephosphotransferase (1-16:1, 2-18:1), ER membrane, EC 2.7.8.1, 2.7.8.2
   diglyceride (1-16:1, 2-18:1) + CDP-ethanolamine → H+ + CMP + phosphatidylethanolamine (1-16:1, 2-18:1)  (endoplasmic reticulum membrane)
   Genes: W0THG1_KLUMD

69. PE methyltransferase (1-16:1, 2-18:1), ER membrane (arm)
   S-adenosyl-L-methionine + phosphatidylethanolamine (1-16:1, 2-18:1) → pmet_r_2493  (endoplasmic reticulum membrane)
   Genes: W0T913_KLUMD or W0T7G3_KLUMD

70. PE methyltransferase (1-16:1, 2-18:1), ER membrane (No1)
   9.7012e-06 prot_W0T913 [cytoplasm] + pmet_r_2493 [endoplasmic reticulum membrane] → H+ [endoplasmic reticulum membrane] + S-adenosyl-L-homocysteine [endoplasmic reticulum membrane] + phosphatidyl-N-methylethanolamine (1-16:1, 2-18:1) [endoplasmic reticulum membrane]
   Genes: W0T913_KLUMD

71. phosphatidyl-N-methylethanolamine methyltransferase (1-16:1, 2-18:1), ER membrane (No1)
   S-adenosyl-L-methionine [endoplasmic reticulum membrane] + phosphatidyl-N-methylethanolamine (1-16:1, 2-18:1) [endoplasmic reticulum membrane] + 3.9683e-05 prot_W0T7G3 [cytoplasm] → H+ [endoplasmic reticulum membrane] + S-adenosyl-L-homocysteine [endoplasmic reticulum membrane] + phosphatidyl-N,N-dimethylethanolamine (1-16:1, 2-18:1) [endoplasmic reticulum membrane]
   Genes: W0T7G3_KLUMD

72. phosphatidyl-N,N-dimethylethanolamine methyltransferase (1-16:1, 2-18:1), ER membrane (No1)
   S-adenosyl-L-methionine [endoplasmic reticulum membrane] + phosphatidyl-N,N-dimethylethanolamine (1-16:1, 2-18:1) [endoplasmic reticulum membrane] + 3.9683e-05 prot_W0T7G3 [cytoplasm] → H+ [endoplasmic reticulum membrane] + S-adenosyl-L-homocysteine [endoplasmic reticulum membrane] + phosphatidylcholine (1-16:1, 2-18:1) [endoplasmic reticulum membrane]
   Genes: W0T7G3_KLUMD

73. PE methyltransferase (1-16:1, 2-18:1), ER membrane (No2)
   3.9683e-05 prot_W0T7G3 [cytoplasm] + pmet_r_2493 [endoplasmic reticulum membrane] → H+ [endoplasmic reticulum membrane] + S-adenosyl-L-homocysteine [endoplasmic reticulum membrane] + phosphatidyl-N-methylethanolamine (1-16:1, 2-18:1) [endoplasmic reticulum membrane]
   Genes: W0T7G3_KLUMD

74. cholinephosphotransferase (1-16:1, 2-18:1), ER membrane, EC 2.7.8.1, 2.7.8.2
   diglyceride (1-16:1, 2-18:1) + CDP-choline → H+ + CMP + phosphatidylcholine (1-16:1, 2-18:1)  (endoplasmic reticulum membrane)
   Genes: W0THG1_KLUMD

75. CDP-diacylglycerol synthase (1-16:1, 2-18:1), ER membrane (No1)
   H+ [endoplasmic reticulum membrane] + phosphatidate (1-16:1, 2-18:1) [endoplasmic reticulum membrane] + CTP [endoplasmic reticulum membrane] + 3.1141e-05 prot_W0TFG2 [cytoplasm] → diphosphate [endoplasmic reticulum membrane] + CDP-diacylglycerol (1-16:1, 2-18:1) [endoplasmic reticulum membrane]
   Genes: W0TFG2_KLUMD

76. PS synthase (1-16:1, 2-18:1), ER membrane (No1)
   CDP-diacylglycerol (1-16:1, 2-18:1) [endoplasmic reticulum membrane] + L-serine [endoplasmic reticulum membrane] + 0.00017921 prot_W0T5M1 [cytoplasm] → H+ [endoplasmic reticulum membrane] + CMP [endoplasmic reticulum membrane] + phosphatidyl-L-serine (1-16:1, 2-18:1) [endoplasmic reticulum membrane]
   Genes: W0T5M1_KLUMD

77. PI synthase (1-16:1, 2-18:1), ER membrane (No1)
   CDP-diacylglycerol (1-16:1, 2-18:1) [endoplasmic reticulum membrane] + myo-inositol [endoplasmic reticulum membrane] + 0.00061275 prot_W0TDE8 [cytoplasm] → H+ [endoplasmic reticulum membrane] + CMP [endoplasmic reticulum membrane] + 1-phosphatidyl-1D-myo-inositol (1-16:1, 2-18:1) [endoplasmic reticulum membrane]
   Genes: W0TDE8_KLUMD

78. CDP-diacylglycerol synthase (1-16:1, 2-18:1), ER membrane (reversible) (No1)
   diphosphate [endoplasmic reticulum membrane] + CDP-diacylglycerol (1-16:1, 2-18:1) [endoplasmic reticulum membrane] + 3.1141e-05 prot_W0TFG2 [cytoplasm] → H+ [endoplasmic reticulum membrane] + phosphatidate (1-16:1, 2-18:1) [endoplasmic reticulum membrane] + CTP [endoplasmic reticulum membrane]
   Genes: W0TFG2_KLUMD

79. DAG kinase (1-18:0, 2-18:1), ER membrane, EC 2.7.1.174
   diglyceride (1-18:0, 2-18:1) + CTP → H+ + phosphatidate (1-18:0, 2-18:1) + CDP  (endoplasmic reticulum membrane)
   Genes: W0T576_KLUMD

80. PA phosphatase (1-18:0, 2-18:1), ER membrane, EC 3.1.3.4
   H2O + phosphatidate (1-18:0, 2-18:1) → phosphate + diglyceride (1-18:0, 2-18:1)  (endoplasmic reticulum membrane)
   Genes: W0T686_KLUMD

81. ethanolaminephosphotransferase (1-18:0, 2-18:1), ER membrane, EC 2.7.8.1, 2.7.8.2
   diglyceride (1-18:0, 2-18:1) + CDP-ethanolamine → H+ + CMP + phosphatidylethanolamine (1-18:0, 2-18:1)  (endoplasmic reticulum membrane)
   Genes: W0THG1_KLUMD

82. PE methyltransferase (1-18:0, 2-18:1), ER membrane (arm)
   S-adenosyl-L-methionine + phosphatidylethanolamine (1-18:0, 2-18:1) → pmet_r_2494  (endoplasmic reticulum membrane)
   Genes: W0T913_KLUMD or W0T7G3_KLUMD

83. PE methyltransferase (1-18:0, 2-18:1), ER membrane (No1)
   9.7012e-06 prot_W0T913 [cytoplasm] + pmet_r_2494 [endoplasmic reticulum membrane] → H+ [endoplasmic reticulum membrane] + S-adenosyl-L-homocysteine [endoplasmic reticulum membrane] + phosphatidyl-N-methylethanolamine (1-18:0, 2-18:1) [endoplasmic reticulum membrane]
   Genes: W0T913_KLUMD

84. phosphatidyl-N-methylethanolamine methyltransferase (1-18:0, 2-18:1), ER membrane (No1)
   S-adenosyl-L-methionine [endoplasmic reticulum membrane] + phosphatidyl-N-methylethanolamine (1-18:0, 2-18:1) [endoplasmic reticulum membrane] + 3.9683e-05 prot_W0T7G3 [cytoplasm] → H+ [endoplasmic reticulum membrane] + S-adenosyl-L-homocysteine [endoplasmic reticulum membrane] + phosphatidyl-N,N-dimethylethanolamine (1-18:0, 2-18:1) [endoplasmic reticulum membrane]
   Genes: W0T7G3_KLUMD

85. phosphatidyl-N,N-dimethylethanolamine methyltransferase (1-18:0, 2-18:1), ER membrane (No1)
   S-adenosyl-L-methionine [endoplasmic reticulum membrane] + phosphatidyl-N,N-dimethylethanolamine (1-18:0, 2-18:1) [endoplasmic reticulum membrane] + 3.9683e-05 prot_W0T7G3 [cytoplasm] → H+ [endoplasmic reticulum membrane] + S-adenosyl-L-homocysteine [endoplasmic reticulum membrane] + phosphatidylcholine (1-18:0, 2-18:1) [endoplasmic reticulum membrane]
   Genes: W0T7G3_KLUMD

86. PE methyltransferase (1-18:0, 2-18:1), ER membrane (No2)
   3.9683e-05 prot_W0T7G3 [cytoplasm] + pmet_r_2494 [endoplasmic reticulum membrane] → H+ [endoplasmic reticulum membrane] + S-adenosyl-L-homocysteine [endoplasmic reticulum membrane] + phosphatidyl-N-methylethanolamine (1-18:0, 2-18:1) [endoplasmic reticulum membrane]
   Genes: W0T7G3_KLUMD

87. cholinephosphotransferase (1-18:0, 2-18:1), ER membrane, EC 2.7.8.1, 2.7.8.2
   diglyceride (1-18:0, 2-18:1) + CDP-choline → H+ + CMP + phosphatidylcholine (1-18:0, 2-18:1)  (endoplasmic reticulum membrane)
   Genes: W0THG1_KLUMD

88. CDP-diacylglycerol synthase (1-18:0, 2-18:1), ER membrane (No1)
   H+ [endoplasmic reticulum membrane] + phosphatidate (1-18:0, 2-18:1) [endoplasmic reticulum membrane] + CTP [endoplasmic reticulum membrane] + 3.1141e-05 prot_W0TFG2 [cytoplasm] → diphosphate [endoplasmic reticulum membrane] + CDP-diacylglycerol (1-18:0, 2-18:1) [endoplasmic reticulum membrane]
   Genes: W0TFG2_KLUMD

89. PS synthase (1-18:0, 2-18:1), ER membrane (No1)
   CDP-diacylglycerol (1-18:0, 2-18:1) [endoplasmic reticulum membrane] + L-serine [endoplasmic reticulum membrane] + 0.00017921 prot_W0T5M1 [cytoplasm] → H+ [endoplasmic reticulum membrane] + CMP [endoplasmic reticulum membrane] + phosphatidyl-L-serine (1-18:0, 2-18:1) [endoplasmic reticulum membrane]
   Genes: W0T5M1_KLUMD

90. PI synthase (1-18:0, 2-18:1), ER membrane (No1)
   CDP-diacylglycerol (1-18:0, 2-18:1) [endoplasmic reticulum membrane] + myo-inositol [endoplasmic reticulum membrane] + 0.00061275 prot_W0TDE8 [cytoplasm] → H+ [endoplasmic reticulum membrane] + CMP [endoplasmic reticulum membrane] + 1-phosphatidyl-1D-myo-inositol (1-18:0, 2-18:1) [endoplasmic reticulum membrane]
   Genes: W0TDE8_KLUMD

91. CDP-diacylglycerol synthase (1-18:0, 2-18:1), ER membrane (reversible) (No1)
   diphosphate [endoplasmic reticulum membrane] + CDP-diacylglycerol (1-18:0, 2-18:1) [endoplasmic reticulum membrane] + 3.1141e-05 prot_W0TFG2 [cytoplasm] → H+ [endoplasmic reticulum membrane] + phosphatidate (1-18:0, 2-18:1) [endoplasmic reticulum membrane] + CTP [endoplasmic reticulum membrane]
   Genes: W0TFG2_KLUMD

92. DAG kinase (1-18:1, 2-18:1), ER membrane, EC 2.7.1.174
   diglyceride (1-18:1, 2-18:1) + CTP → H+ + phosphatidate (1-18:1, 2-18:1) + CDP  (endoplasmic reticulum membrane)
   Genes: W0T576_KLUMD

93. PA phosphatase (1-18:1, 2-18:1), ER membrane, EC 3.1.3.4
   H2O + phosphatidate (1-18:1, 2-18:1) → phosphate + diglyceride (1-18:1, 2-18:1)  (endoplasmic reticulum membrane)
   Genes: W0T686_KLUMD

94. ethanolaminephosphotransferase (1-18:1, 2-18:1), ER membrane, EC 2.7.8.1, 2.7.8.2
   diglyceride (1-18:1, 2-18:1) + CDP-ethanolamine → H+ + CMP + phosphatidylethanolamine (1-18:1, 2-18:1)  (endoplasmic reticulum membrane)
   Genes: W0THG1_KLUMD

95. PE methyltransferase (1-18:1, 2-18:1), ER membrane (arm)
   S-adenosyl-L-methionine + phosphatidylethanolamine (1-18:1, 2-18:1) → pmet_r_2495  (endoplasmic reticulum membrane)
   Genes: W0T913_KLUMD or W0T7G3_KLUMD

96. PE methyltransferase (1-18:1, 2-18:1), ER membrane (No1)
   9.7012e-06 prot_W0T913 [cytoplasm] + pmet_r_2495 [endoplasmic reticulum membrane] → H+ [endoplasmic reticulum membrane] + S-adenosyl-L-homocysteine [endoplasmic reticulum membrane] + phosphatidyl-N-methylethanolamine (1-18:1, 2-18:1) [endoplasmic reticulum membrane]
   Genes: W0T913_KLUMD

97. phosphatidyl-N-methylethanolamine methyltransferase (1-18:1, 2-18:1), ER membrane (No1)
   S-adenosyl-L-methionine [endoplasmic reticulum membrane] + phosphatidyl-N-methylethanolamine (1-18:1, 2-18:1) [endoplasmic reticulum membrane] + 3.9683e-05 prot_W0T7G3 [cytoplasm] → H+ [endoplasmic reticulum membrane] + S-adenosyl-L-homocysteine [endoplasmic reticulum membrane] + phosphatidyl-N,N-dimethylethanolamine (1-18:1, 2-18:1) [endoplasmic reticulum membrane]
   Genes: W0T7G3_KLUMD

98. phosphatidyl-N,N-dimethylethanolamine methyltransferase (1-18:1, 2-18:1), ER membrane (No1)
   S-adenosyl-L-methionine [endoplasmic reticulum membrane] + phosphatidyl-N,N-dimethylethanolamine (1-18:1, 2-18:1) [endoplasmic reticulum membrane] + 3.9683e-05 prot_W0T7G3 [cytoplasm] → H+ [endoplasmic reticulum membrane] + S-adenosyl-L-homocysteine [endoplasmic reticulum membrane] + phosphatidylcholine (1-18:1, 2-18:1) [endoplasmic reticulum membrane]
   Genes: W0T7G3_KLUMD

99. PE methyltransferase (1-18:1, 2-18:1), ER membrane (No2)
   3.9683e-05 prot_W0T7G3 [cytoplasm] + pmet_r_2495 [endoplasmic reticulum membrane] → H+ [endoplasmic reticulum membrane] + S-adenosyl-L-homocysteine [endoplasmic reticulum membrane] + phosphatidyl-N-methylethanolamine (1-18:1, 2-18:1) [endoplasmic reticulum membrane]
   Genes: W0T7G3_KLUMD

100. cholinephosphotransferase (1-18:1, 2-18:1), ER membrane, EC 2.7.8.1, 2.7.8.2
   diglyceride (1-18:1, 2-18:1) + CDP-choline → H+ + CMP + phosphatidylcholine (1-18:1, 2-18:1)  (endoplasmic reticulum membrane)
   Genes: W0THG1_KLUMD

101. CDP-diacylglycerol synthase (1-18:1, 2-18:1), ER membrane (No1)
   H+ [endoplasmic reticulum membrane] + phosphatidate (1-18:1, 2-18:1) [endoplasmic reticulum membrane] + CTP [endoplasmic reticulum membrane] + 3.1141e-05 prot_W0TFG2 [cytoplasm] → diphosphate [endoplasmic reticulum membrane] + CDP-diacylglycerol (1-18:1, 2-18:1) [endoplasmic reticulum membrane]
   Genes: W0TFG2_KLUMD

102. PS synthase (1-18:1, 2-18:1), ER membrane (No1)
   CDP-diacylglycerol (1-18:1, 2-18:1) [endoplasmic reticulum membrane] + L-serine [endoplasmic reticulum membrane] + 0.00017921 prot_W0T5M1 [cytoplasm] → H+ [endoplasmic reticulum membrane] + CMP [endoplasmic reticulum membrane] + phosphatidyl-L-serine (1-18:1, 2-18:1) [endoplasmic reticulum membrane]
   Genes: W0T5M1_KLUMD

103. PI synthase (1-18:1, 2-18:1), ER membrane (No1)
   CDP-diacylglycerol (1-18:1, 2-18:1) [endoplasmic reticulum membrane] + myo-inositol [endoplasmic reticulum membrane] + 0.00061275 prot_W0TDE8 [cytoplasm] → H+ [endoplasmic reticulum membrane] + CMP [endoplasmic reticulum membrane] + 1-phosphatidyl-1D-myo-inositol (1-18:1, 2-18:1) [endoplasmic reticulum membrane]
   Genes: W0TDE8_KLUMD

104. CDP-diacylglycerol synthase (1-18:1, 2-18:1), ER membrane (reversible) (No1)
   diphosphate [endoplasmic reticulum membrane] + CDP-diacylglycerol (1-18:1, 2-18:1) [endoplasmic reticulum membrane] + 3.1141e-05 prot_W0TFG2 [cytoplasm] → H+ [endoplasmic reticulum membrane] + phosphatidate (1-18:1, 2-18:1) [endoplasmic reticulum membrane] + CTP [endoplasmic reticulum membrane]
   Genes: W0TFG2_KLUMD

105. ethanolaminephosphotransferase (1-16:0, 2-16:1), ER membrane, EC 2.7.8.1, 2.7.8.2
   diglyceride (1-16:0, 2-16:1) + CDP-ethanolamine → H+ + CMP + phosphatidylethanolamine (1-16:0, 2-16:1)  (endoplasmic reticulum membrane)
   Genes: W0THG1_KLUMD

106. PE methyltransferase (1-16:0, 2-16:1), ER membrane (arm)
   phosphatidylethanolamine (1-16:0, 2-16:1) + S-adenosyl-L-methionine → pmet_r_2488  (endoplasmic reticulum membrane)
   Genes: W0T913_KLUMD or W0T7G3_KLUMD